7-cyano-7-deazaguanine biosynthesis in Bordetella genomosp. 2

Class: Purine metabolism. Proteins placed by automatic annotation (unreviewed entries).

Member: 6-carboxytetrahydropterin synthase (EC 4.1.2.50). Genes: CAL24_12530 (A0A261VPN7)
  7,8-dihydroneopterin 3'-triphosphate + H2O = 6-carboxy-5,6,7,8-tetrahydropterin + triphosphate + acetaldehyde + 2 H(+) [RHEA:27966]
Member: 7-carboxy-7-deazaguanine synthase (EC 4.3.99.3). Genes: queE (CAL24_12525, A0A261VPG7)
  6-carboxy-5,6,7,8-tetrahydropterin + H(+) = 7-carboxy-7-carbaguanine + NH4(+) [RHEA:27974]
Member: 7-cyano-7-deazaguanine synthase (EC 6.3.4.20). Genes: queC (CAL24_21470, A0A261V5I3)
  7-carboxy-7-carbaguanine + NH4(+) + 2 ATP = 7-cyano-7-carbaguanine + 2 AMP + 2 diphosphate + 2 H(+) [RHEA:27982]
